Organism: Veronia nyctiphanis. Proteins placed by automatic annotation (unreviewed entries).

Sub-pathway: GMP from guanine
Step 1 of 1: hypoxanthine phosphoribosyltransferase (EC 2.4.2.8); xanthine phosphoribosyltransferase (EC 2.4.2.22). Genes: gpt (CS022_11340, A0A4Q0YPV0)
  IMP + diphosphate = hypoxanthine + 5-phospho-alpha-D-ribose 1-diphosphate [RHEA:17973]
  GMP + diphosphate = guanine + 5-phospho-alpha-D-ribose 1-diphosphate [RHEA:25424]
  XMP + diphosphate = xanthine + 5-phospho-alpha-D-ribose 1-diphosphate [RHEA:10800]

Not placed at a step:
Member: inosine kinase (EC 2.7.1.73). Genes: gsk (CS022_00340, A0A4Q0YTY9)
  guanosine + ATP = GMP + ADP + H(+) [RHEA:27710]
  inosine + ATP = IMP + ADP + H(+) [RHEA:21140]

Pathway: GMP biosynthesis via salvage pathway (purine metabolism) in Veronia nyctiphanis.
